L-isoleucine biosynthesis in Streptomyces asoensis

Class: Amino-acid biosynthesis. Proteins placed by automatic annotation (unreviewed entries).

Sub-pathway: 2-oxobutanoate from pyruvate
Step 1 of 3: (R)-citramalate synthase (EC 2.3.3.21). Genes: G9272_31490 (A0A6M4X7Z2)
  pyruvate + acetyl-CoA + H2O = (3R)-citramalate + CoA + H(+) [RHEA:19045]

Sub-pathway: L-isoleucine from 2-oxobutanoate
Step 1 of 4: acetolactate synthase (EC 2.2.1.6). Genes: G9272_31395 (A0A6M4WY10), ilvN (G9272_31400, A0A6M4X1T1)
  2 pyruvate + H(+) = (2S)-2-acetolactate + CO2 [RHEA:25249]
Step 2 of 4: ketol-acid reductoisomerase (NADP(+)) (EC 1.1.1.86); ketol-acid reductoisomerase [NAD(P)(+)] (EC 1.1.1.383). Genes: ilvC (G9272_31405, A0A6M4WUP6)
  (2R)-2,3-dihydroxy-3-methylbutanoate + NADP(+) = (2S)-2-acetolactate + NADPH + H(+) [RHEA:22068]
  (2R,3R)-2,3-dihydroxy-3-methylpentanoate + NADP(+) = (S)-2-ethyl-2-hydroxy-3-oxobutanoate + NADPH + H(+) [RHEA:13493]
Step 3 of 4: dihydroxy-acid dehydratase (EC 4.2.1.9). Genes: ilvD (G9272_25775, A0A6M4WUB9)
  (2R)-2,3-dihydroxy-3-methylbutanoate = 3-methyl-2-oxobutanoate + H2O [RHEA:24809]
  (2R,3R)-2,3-dihydroxy-3-methylpentanoate = (S)-3-methyl-2-oxopentanoate + H2O [RHEA:27694]
Step 4 of 4: branched-chain-amino-acid transaminase (EC 2.6.1.42). Genes: G9272_31460 (A0A6M4WVI8)
  L-valine + 2-oxoglutarate = 3-methyl-2-oxobutanoate + L-glutamate [RHEA:24813]
  L-isoleucine + 2-oxoglutarate = (S)-3-methyl-2-oxopentanoate + L-glutamate [RHEA:24801]
  L-leucine + 2-oxoglutarate = 4-methyl-2-oxopentanoate + L-glutamate [RHEA:18321]
